Dimethylallyl diphosphate biosynthesis in Acidipropionibacterium virtanenii

Class: Isoprenoid biosynthesis. Proteins placed by automatic annotation (unreviewed entries).

Sub-pathway: dimethylallyl diphosphate from (2E)-4-hydroxy-3-methylbutenyl diphosphate
Step 1 of 1: 4-hydroxy-3-methylbut-2-enyl diphosphate reductase (EC 1.17.7.4). Genes: ispH1 (JS278_02265, A0A344UVW9)
  dimethylallyl diphosphate + 2 oxidized [2Fe-2S]-[ferredoxin] + H2O = (2E)-4-hydroxy-3-methylbut-2-enyl diphosphate + 2 reduced [2Fe-2S]-[ferredoxin] + 2 H(+) [RHEA:24825]
  isopentenyl diphosphate + 2 oxidized [2Fe-2S]-[ferredoxin] + H2O = (2E)-4-hydroxy-3-methylbut-2-enyl diphosphate + 2 reduced [2Fe-2S]-[ferredoxin] + 2 H(+) [RHEA:24488]

Sub-pathway: dimethylallyl diphosphate from isopentenyl diphosphate
Step 1 of 1: isopentenyl-diphosphate Delta-isomerase (EC 5.3.3.2). Genes: idi (JS278_00314, A0A344UQG3)
  isopentenyl diphosphate = dimethylallyl diphosphate [RHEA:23284]
